# Pantothenate and CoA biosynthesis - Desulfovibrio legallii GTC18478
KEGG pathway dlg00770
Organism: Desulfovibrio legallii GTC18478
Derived from the reference map by orthology, which does not show that the pathway is active here.
Only part of this genome's gene assignments is listed here.
Class: Metabolism > Metabolism of cofactors and vitamins

[Reactions]
* Pantetheine 4'-phosphate <=> Dephospho-CoA. ATP + Pantetheine 4'-phosphate <=> Diphosphate + Dephospho-CoA (R03035, EC 2.7.7.3). Catalysed by pantetheine-phosphate adenylyltransferase: coaD (GTC18478_15720).
* Pyruvate => (S)-2-Acetolactate. (S)-2-Acetolactate + CO2 <=> 2 Pyruvate (R00226, EC 2.2.1.6). Catalysed by acetolactate synthase I/II/III large subunit: ilvB (GTC18478_09570); acetolactate synthase I/III small subunit: ilvN (GTC18478_09560).
